Organism: Beta vulgaris
Source: MapMan bin assignment (PLAZA 5.0)

GTP-cyclohydrolase (6):
EL10Ac4g09084, EL10Ac6g13981, EL10Ac6g13228, EL10Ac8g19985, EL10Ac7g17933, EL10Ac5g11651

Nudix-type hydrolase (1):
EL10Ac6g14527

Dihydroneopterin aldolase (1):
EL10Ac7g16270

MapMan bin: Coenzyme metabolism > tetrahydrofolate metabolism > pterin biosynthesis
Identifier: 7.5.2
Parent bin: Coenzyme metabolism > tetrahydrofolate metabolism
Child terms with annotated genes: Coenzyme metabolism > tetrahydrofolate metabolism > pterin biosynthesis > GTP-cyclohydrolase (GCH1) (6); Coenzyme metabolism > tetrahydrofolate metabolism > pterin biosynthesis > Nudix-type hydrolase (1); Coenzyme metabolism > tetrahydrofolate metabolism > pterin biosynthesis > dihydroneopterin aldolase (1)
